Organism: Linum usitatissimum
Source: PlantRegMap (part 2 of 4)
Method: promoter scan with the factor's binding motif, no further support

Genes with the motif in their promoter, continued:
Lus10011621.g, Lus10011627.g, Lus10011628.g, Lus10011635.g, Lus10011647.g, Lus10011655.g, Lus10011660.g, Lus10011665.g, Lus10011682.g, Lus10011688.g, Lus10011691.g, Lus10011696.g, Lus10011698.g, Lus10011715.g, Lus10011727.g, Lus10011744.g, Lus10011749.g, Lus10011760.g, Lus10011762.g, Lus10011765.g, Lus10011779.g, Lus10011785.g, Lus10011802.g, Lus10011824.g, Lus10011834.g,
Lus10011837.g, Lus10011840.g, Lus10011844.g, Lus10011846.g, Lus10011850.g, Lus10011854.g, Lus10011861.g, Lus10011862.g, Lus10011869.g, Lus10011871.g, Lus10011878.g, Lus10011880.g, Lus10011881.g, Lus10011887.g, Lus10011892.g, Lus10011893.g, Lus10011896.g, Lus10011897.g, Lus10011918.g, Lus10011927.g, Lus10011940.g, Lus10011941.g, Lus10011961.g, Lus10011967.g, Lus10011985.g,
Lus10011994.g, Lus10011996.g, Lus10012000.g, Lus10012001.g, Lus10012007.g, Lus10012009.g, Lus10012010.g, Lus10012016.g, Lus10012021.g, Lus10012022.g, Lus10012023.g, Lus10012057.g, Lus10012060.g, Lus10012061.g, Lus10012062.g, Lus10012070.g, Lus10012071.g, Lus10012076.g, Lus10012082.g, Lus10012085.g, Lus10012093.g, Lus10012095.g, Lus10012098.g, Lus10012102.g, Lus10012104.g,
Lus10012105.g, Lus10012121.g, Lus10012122.g, Lus10012123.g, Lus10012132.g, Lus10012134.g, Lus10012136.g, Lus10012141.g, Lus10012142.g, Lus10012146.g, Lus10012147.g, Lus10012149.g, Lus10012153.g, Lus10012158.g, Lus10012160.g, Lus10012168.g, Lus10012171.g, Lus10012190.g, Lus10012191.g, Lus10012192.g, Lus10012197.g, Lus10012215.g, Lus10012216.g, Lus10012218.g, Lus10012219.g,
Lus10012220.g, Lus10012223.g, Lus10012224.g, Lus10012227.g, Lus10012246.g, Lus10012249.g, Lus10012254.g, Lus10012256.g, Lus10012268.g, Lus10012270.g, Lus10012272.g, Lus10012273.g, Lus10012275.g, Lus10012277.g, Lus10012280.g, Lus10012286.g, Lus10012294.g, Lus10012300.g, Lus10012310.g, Lus10012318.g, Lus10012319.g, Lus10012331.g, Lus10012335.g, Lus10012349.g, Lus10012360.g,
Lus10012371.g, Lus10012375.g, Lus10012387.g, Lus10012388.g, Lus10012395.g, Lus10012403.g, Lus10012426.g, Lus10012431.g, Lus10012434.g, Lus10012442.g, Lus10012465.g, Lus10012481.g, Lus10012507.g, Lus10012516.g, Lus10012518.g, Lus10012523.g, Lus10012531.g, Lus10012534.g, Lus10012535.g, Lus10012537.g, Lus10012558.g, Lus10012562.g, Lus10012564.g, Lus10012566.g, Lus10012568.g,
Lus10012579.g, Lus10012580.g, Lus10012582.g, Lus10012588.g, Lus10012593.g, Lus10012610.g, Lus10012611.g, Lus10012612.g, Lus10012616.g, Lus10012638.g, Lus10012645.g, Lus10012650.g, Lus10012653.g, Lus10012657.g, Lus10012658.g, Lus10012678.g, Lus10012692.g, Lus10012704.g, Lus10012709.g, Lus10012723.g, Lus10012725.g, Lus10012731.g, Lus10012737.g, Lus10012738.g, Lus10012739.g,
Lus10012741.g, Lus10012743.g, Lus10012744.g, Lus10012745.g, Lus10012748.g, Lus10012753.g, Lus10012754.g, Lus10012765.g, Lus10012775.g, Lus10012779.g, Lus10012781.g, Lus10012783.g, Lus10012794.g, Lus10012803.g, Lus10012804.g, Lus10012808.g, Lus10012809.g, Lus10012814.g, Lus10012816.g, Lus10012825.g, Lus10012827.g, Lus10012834.g, Lus10012835.g, Lus10012839.g, Lus10012846.g,
Lus10012856.g, Lus10012857.g, Lus10012858.g, Lus10012861.g, Lus10012863.g, Lus10012868.g, Lus10012871.g, Lus10012874.g, Lus10012877.g, Lus10012879.g, Lus10012881.g, Lus10012884.g, Lus10012894.g, Lus10012896.g, Lus10012908.g, Lus10012909.g, Lus10012911.g, Lus10012917.g, Lus10012920.g, Lus10012922.g, Lus10012930.g, Lus10012933.g, Lus10012934.g, Lus10012944.g, Lus10012945.g,
Lus10012946.g, Lus10012950.g, Lus10012951.g, Lus10012961.g, Lus10012971.g, Lus10012972.g, Lus10012974.g, Lus10012995.g, Lus10013003.g, Lus10013004.g, Lus10013006.g, Lus10013011.g, Lus10013012.g, Lus10013013.g, Lus10013046.g, Lus10013048.g, Lus10013061.g, Lus10013063.g, Lus10013068.g, Lus10013070.g, Lus10013082.g, Lus10013089.g, Lus10013091.g, Lus10013092.g, Lus10013095.g,
Lus10013112.g, Lus10013118.g, Lus10013119.g, Lus10013121.g, Lus10013124.g, Lus10013127.g, Lus10013129.g, Lus10013132.g, Lus10013133.g, Lus10013142.g, Lus10013150.g, Lus10013151.g, Lus10013152.g, Lus10013154.g, Lus10013155.g, Lus10013156.g, Lus10013158.g, Lus10013159.g, Lus10013163.g, Lus10013165.g, Lus10013168.g, Lus10013169.g, Lus10013186.g, Lus10013191.g, Lus10013211.g,
Lus10013213.g, Lus10013214.g, Lus10013221.g, Lus10013229.g, Lus10013231.g, Lus10013234.g, Lus10013236.g, Lus10013238.g, Lus10013268.g, Lus10013275.g, Lus10013286.g, Lus10013291.g, Lus10013292.g, Lus10013295.g, Lus10013298.g, Lus10013307.g, Lus10013315.g, Lus10013316.g, Lus10013321.g, Lus10013324.g, Lus10013325.g, Lus10013327.g, Lus10013329.g, Lus10013332.g, Lus10013333.g,
Lus10013334.g, Lus10013338.g, Lus10013341.g, Lus10013344.g, Lus10013345.g, Lus10013346.g, Lus10013350.g, Lus10013353.g, Lus10013354.g, Lus10013355.g, Lus10013358.g, Lus10013361.g, Lus10013366.g, Lus10013371.g, Lus10013382.g, Lus10013396.g, Lus10013409.g, Lus10013420.g, Lus10013421.g, Lus10013425.g, Lus10013437.g, Lus10013448.g, Lus10013451.g, Lus10013455.g, Lus10013460.g,
Lus10013468.g, Lus10013471.g, Lus10013476.g, Lus10013479.g, Lus10013481.g, Lus10013482.g, Lus10013483.g, Lus10013486.g, Lus10013488.g, Lus10013493.g, Lus10013495.g, Lus10013496.g, Lus10013497.g, Lus10013510.g, Lus10013515.g, Lus10013521.g, Lus10013531.g, Lus10013539.g, Lus10013540.g, Lus10013542.g, Lus10013547.g, Lus10013556.g, Lus10013557.g, Lus10013586.g, Lus10013588.g,
Lus10013593.g, Lus10013609.g, Lus10013620.g, Lus10013638.g, Lus10013645.g, Lus10013646.g, Lus10013656.g, Lus10013659.g, Lus10013670.g, Lus10013679.g, Lus10013680.g, Lus10013681.g, Lus10013682.g, Lus10013687.g, Lus10013689.g, Lus10013691.g, Lus10013696.g, Lus10013698.g, Lus10013700.g, Lus10013703.g, Lus10013704.g, Lus10013711.g, Lus10013712.g, Lus10013719.g, Lus10013720.g,
Lus10013730.g, Lus10013732.g, Lus10013735.g, Lus10013756.g, Lus10013757.g, Lus10013759.g, Lus10013762.g, Lus10013770.g, Lus10013777.g, Lus10013778.g, Lus10013787.g, Lus10013789.g, Lus10013806.g, Lus10013813.g, Lus10013834.g, Lus10013835.g, Lus10013839.g, Lus10013844.g, Lus10013847.g, Lus10013848.g, Lus10013850.g, Lus10013856.g, Lus10013864.g, Lus10013866.g, Lus10013867.g,
Lus10013870.g, Lus10013871.g, Lus10013872.g, Lus10013874.g, Lus10013886.g, Lus10013893.g, Lus10013894.g, Lus10013896.g, Lus10013902.g, Lus10013908.g, Lus10013913.g, Lus10013924.g, Lus10013929.g, Lus10013930.g, Lus10013932.g, Lus10013938.g, Lus10013940.g, Lus10013941.g, Lus10013951.g, Lus10013956.g, Lus10013957.g, Lus10013961.g, Lus10013962.g, Lus10013966.g, Lus10013967.g,
Lus10013972.g, Lus10013977.g, Lus10013983.g, Lus10013989.g, Lus10013992.g, Lus10013993.g, Lus10014001.g, Lus10014002.g, Lus10014008.g, Lus10014018.g, Lus10014020.g, Lus10014023.g, Lus10014025.g, Lus10014036.g, Lus10014037.g, Lus10014038.g, Lus10014039.g, Lus10014041.g, Lus10014049.g, Lus10014058.g, Lus10014059.g, Lus10014062.g, Lus10014070.g, Lus10014072.g, Lus10014080.g,
Lus10014088.g, Lus10014092.g, Lus10014093.g, Lus10014098.g, Lus10014100.g, Lus10014106.g, Lus10014108.g, Lus10014112.g, Lus10014124.g, Lus10014125.g, Lus10014126.g, Lus10014152.g, Lus10014155.g, Lus10014157.g, Lus10014164.g, Lus10014170.g, Lus10014173.g, Lus10014176.g, Lus10014190.g, Lus10014200.g, Lus10014209.g, Lus10014210.g, Lus10014211.g, Lus10014223.g, Lus10014225.g,
Lus10014233.g, Lus10014238.g, Lus10014239.g, Lus10014248.g, Lus10014253.g, Lus10014260.g, Lus10014266.g, Lus10014269.g, Lus10014273.g, Lus10014282.g, Lus10014283.g, Lus10014287.g, Lus10014294.g, Lus10014297.g, Lus10014305.g, Lus10014309.g, Lus10014319.g, Lus10014320.g, Lus10014325.g, Lus10014327.g, Lus10014341.g, Lus10014344.g, Lus10014348.g, Lus10014350.g, Lus10014356.g,
Lus10014361.g, Lus10014368.g, Lus10014369.g, Lus10014371.g, Lus10014374.g, Lus10014388.g, Lus10014391.g, Lus10014392.g, Lus10014396.g, Lus10014401.g, Lus10014421.g, Lus10014423.g, Lus10014430.g, Lus10014441.g, Lus10014458.g, Lus10014463.g, Lus10014464.g, Lus10014469.g, Lus10014471.g, Lus10014495.g, Lus10014499.g, Lus10014501.g, Lus10014504.g, Lus10014517.g, Lus10014525.g,
Lus10014527.g, Lus10014533.g, Lus10014534.g, Lus10014541.g, Lus10014542.g, Lus10014544.g, Lus10014562.g, Lus10014563.g, Lus10014565.g, Lus10014584.g, Lus10014597.g, Lus10014598.g, Lus10014607.g, Lus10014612.g, Lus10014617.g, Lus10014622.g, Lus10014631.g, Lus10014634.g, Lus10014636.g, Lus10014665.g, Lus10014666.g, Lus10014674.g, Lus10014677.g, Lus10014678.g, Lus10014681.g,
Lus10014687.g, Lus10014696.g, Lus10014698.g, Lus10014699.g, Lus10014701.g, Lus10014702.g, Lus10014703.g, Lus10014706.g, Lus10014714.g, Lus10014747.g, Lus10014749.g, Lus10014751.g, Lus10014757.g, Lus10014759.g, Lus10014764.g, Lus10014766.g, Lus10014772.g, Lus10014775.g, Lus10014785.g, Lus10014793.g, Lus10014800.g, Lus10014808.g, Lus10014814.g, Lus10014821.g, Lus10014823.g,
Lus10014827.g, Lus10014830.g, Lus10014832.g, Lus10014835.g, Lus10014841.g, Lus10014845.g, Lus10014850.g, Lus10014853.g, Lus10014879.g, Lus10014887.g, Lus10014889.g, Lus10014911.g, Lus10014917.g, Lus10014918.g, Lus10014928.g, Lus10014929.g, Lus10014935.g, Lus10014938.g, Lus10014940.g, Lus10014941.g, Lus10014945.g, Lus10014949.g, Lus10014953.g, Lus10014965.g, Lus10014968.g,
Lus10014972.g, Lus10014981.g, Lus10014989.g, Lus10014993.g, Lus10014994.g, Lus10014996.g, Lus10014998.g, Lus10014999.g, Lus10015001.g, Lus10015004.g, Lus10015005.g, Lus10015011.g, Lus10015014.g, Lus10015015.g, Lus10015016.g, Lus10015020.g, Lus10015021.g, Lus10015022.g, Lus10015023.g, Lus10015043.g, Lus10015058.g, Lus10015071.g, Lus10015074.g, Lus10015077.g, Lus10015083.g,
Lus10015087.g, Lus10015101.g, Lus10015102.g, Lus10015104.g, Lus10015108.g, Lus10015111.g, Lus10015114.g, Lus10015116.g, Lus10015119.g, Lus10015138.g, Lus10015141.g, Lus10015152.g, Lus10015154.g, Lus10015167.g, Lus10015172.g, Lus10015178.g, Lus10015181.g, Lus10015186.g, Lus10015193.g, Lus10015202.g, Lus10015203.g, Lus10015204.g, Lus10015205.g, Lus10015218.g, Lus10015221.g,
Lus10015222.g, Lus10015226.g, Lus10015235.g, Lus10015238.g, Lus10015247.g, Lus10015251.g, Lus10015256.g, Lus10015264.g, Lus10015265.g, Lus10015268.g, Lus10015269.g, Lus10015275.g, Lus10015281.g, Lus10015284.g, Lus10015288.g, Lus10015289.g, Lus10015290.g, Lus10015292.g, Lus10015294.g, Lus10015302.g, Lus10015306.g, Lus10015307.g, Lus10015310.g, Lus10015313.g, Lus10015314.g,
Lus10015315.g, Lus10015319.g, Lus10015323.g, Lus10015325.g, Lus10015330.g, Lus10015343.g, Lus10015345.g, Lus10015355.g, Lus10015362.g, Lus10015366.g, Lus10015377.g, Lus10015391.g, Lus10015392.g, Lus10015397.g, Lus10015398.g, Lus10015406.g, Lus10015408.g, Lus10015409.g, Lus10015411.g, Lus10015415.g, Lus10015416.g, Lus10015425.g, Lus10015433.g, Lus10015434.g, Lus10015435.g,
Lus10015436.g, Lus10015439.g, Lus10015443.g, Lus10015458.g, Lus10015459.g, Lus10015463.g, Lus10015468.g, Lus10015479.g, Lus10015482.g, Lus10015496.g, Lus10015502.g, Lus10015504.g, Lus10015506.g, Lus10015513.g, Lus10015521.g, Lus10015530.g, Lus10015538.g, Lus10015548.g, Lus10015552.g, Lus10015556.g, Lus10015568.g, Lus10015571.g, Lus10015572.g, Lus10015575.g, Lus10015589.g,
Lus10015595.g, Lus10015599.g, Lus10015619.g, Lus10015624.g, Lus10015631.g, Lus10015633.g, Lus10015639.g, Lus10015642.g, Lus10015657.g, Lus10015661.g, Lus10015677.g, Lus10015678.g, Lus10015680.g, Lus10015687.g, Lus10015691.g, Lus10015692.g, Lus10015694.g, Lus10015695.g, Lus10015697.g, Lus10015700.g, Lus10015709.g, Lus10015719.g, Lus10015724.g, Lus10015745.g, Lus10015763.g,
Lus10015779.g, Lus10015781.g, Lus10015782.g, Lus10015783.g, Lus10015794.g, Lus10015809.g, Lus10015813.g, Lus10015818.g, Lus10015819.g, Lus10015821.g, Lus10015827.g, Lus10015831.g, Lus10015834.g, Lus10015838.g, Lus10015853.g, Lus10015854.g, Lus10015859.g, Lus10015861.g, Lus10015884.g, Lus10015892.g, Lus10015896.g, Lus10015906.g, Lus10015912.g, Lus10015913.g, Lus10015919.g,
Lus10015931.g, Lus10015936.g, Lus10015940.g, Lus10015941.g, Lus10015959.g, Lus10015971.g, Lus10015973.g, Lus10015980.g, Lus10015989.g, Lus10015993.g, Lus10015998.g, Lus10015999.g, Lus10016006.g, Lus10016007.g, Lus10016009.g, Lus10016019.g, Lus10016020.g, Lus10016022.g, Lus10016029.g, Lus10016032.g, Lus10016042.g, Lus10016044.g, Lus10016048.g, Lus10016049.g, Lus10016055.g,
Lus10016056.g, Lus10016058.g, Lus10016066.g, Lus10016073.g, Lus10016078.g, Lus10016086.g, Lus10016087.g, Lus10016089.g, Lus10016090.g, Lus10016115.g, Lus10016126.g, Lus10016127.g, Lus10016137.g, Lus10016140.g, Lus10016141.g, Lus10016145.g, Lus10016147.g, Lus10016149.g, Lus10016157.g, Lus10016171.g, Lus10016175.g, Lus10016176.g, Lus10016177.g, Lus10016181.g, Lus10016184.g,
Lus10016187.g, Lus10016194.g, Lus10016205.g, Lus10016207.g, Lus10016213.g, Lus10016229.g, Lus10016233.g, Lus10016234.g, Lus10016235.g, Lus10016246.g, Lus10016266.g, Lus10016276.g, Lus10016281.g, Lus10016284.g, Lus10016286.g, Lus10016299.g, Lus10016307.g, Lus10016317.g, Lus10016319.g, Lus10016321.g, Lus10016331.g, Lus10016350.g, Lus10016355.g, Lus10016371.g, Lus10016381.g,
Lus10016382.g, Lus10016394.g, Lus10016413.g, Lus10016419.g, Lus10016420.g, Lus10016421.g, Lus10016422.g, Lus10016423.g, Lus10016425.g, Lus10016431.g, Lus10016462.g, Lus10016463.g, Lus10016464.g, Lus10016478.g, Lus10016480.g, Lus10016502.g, Lus10016508.g, Lus10016513.g, Lus10016515.g, Lus10016522.g, Lus10016525.g, Lus10016526.g, Lus10016532.g, Lus10016533.g, Lus10016536.g,
Lus10016539.g, Lus10016554.g, Lus10016555.g, Lus10016556.g, Lus10016561.g, Lus10016562.g, Lus10016570.g, Lus10016572.g, Lus10016589.g, Lus10016601.g, Lus10016602.g, Lus10016607.g, Lus10016612.g, Lus10016614.g, Lus10016617.g, Lus10016621.g, Lus10016642.g, Lus10016645.g, Lus10016650.g, Lus10016657.g, Lus10016676.g, Lus10016679.g, Lus10016713.g, Lus10016736.g, Lus10016737.g,
Lus10016740.g, Lus10016747.g, Lus10016750.g, Lus10016751.g, Lus10016756.g, Lus10016757.g, Lus10016764.g, Lus10016780.g, Lus10016797.g, Lus10016811.g, Lus10016814.g, Lus10016816.g, Lus10016820.g, Lus10016821.g, Lus10016830.g, Lus10016832.g, Lus10016833.g, Lus10016834.g, Lus10016842.g, Lus10016853.g, Lus10016858.g, Lus10016865.g, Lus10016866.g, Lus10016872.g, Lus10016877.g,
Lus10016883.g, Lus10016909.g, Lus10016911.g, Lus10016915.g, Lus10016916.g, Lus10016921.g, Lus10016926.g, Lus10016930.g, Lus10016934.g, Lus10016937.g, Lus10016943.g, Lus10016950.g, Lus10016964.g, Lus10016967.g, Lus10016969.g, Lus10016972.g, Lus10016973.g, Lus10016978.g, Lus10016980.g, Lus10016987.g, Lus10016993.g, Lus10016994.g, Lus10017001.g, Lus10017010.g, Lus10017015.g,
Lus10017018.g, Lus10017024.g, Lus10017030.g, Lus10017042.g, Lus10017045.g, Lus10017051.g, Lus10017052.g, Lus10017056.g, Lus10017057.g, Lus10017082.g, Lus10017084.g, Lus10017094.g, Lus10017096.g, Lus10017098.g, Lus10017110.g, Lus10017127.g, Lus10017128.g, Lus10017129.g, Lus10017138.g, Lus10017147.g, Lus10017154.g, Lus10017155.g, Lus10017188.g, Lus10017189.g, Lus10017197.g,
Lus10017201.g, Lus10017204.g, Lus10017228.g, Lus10017243.g, Lus10017246.g, Lus10017248.g, Lus10017253.g, Lus10017262.g, Lus10017265.g, Lus10017283.g, Lus10017289.g, Lus10017295.g, Lus10017297.g, Lus10017299.g, Lus10017309.g, Lus10017312.g, Lus10017322.g, Lus10017324.g, Lus10017328.g, Lus10017330.g, Lus10017333.g, Lus10017341.g, Lus10017342.g, Lus10017349.g, Lus10017356.g,
Lus10017362.g, Lus10017368.g, Lus10017369.g, Lus10017374.g, Lus10017382.g, Lus10017384.g, Lus10017389.g, Lus10017391.g, Lus10017395.g, Lus10017397.g, Lus10017400.g, Lus10017403.g, Lus10017404.g, Lus10017407.g, Lus10017430.g, Lus10017437.g, Lus10017441.g, Lus10017442.g, Lus10017446.g, Lus10017452.g, Lus10017476.g, Lus10017480.g, Lus10017482.g, Lus10017483.g, Lus10017492.g,
Lus10017494.g, Lus10017511.g, Lus10017519.g, Lus10017535.g, Lus10017540.g, Lus10017563.g, Lus10017565.g, Lus10017581.g, Lus10017598.g, Lus10017603.g, Lus10017604.g, Lus10017605.g, Lus10017606.g, Lus10017612.g, Lus10017615.g, Lus10017618.g, Lus10017620.g, Lus10017622.g, Lus10017623.g, Lus10017626.g, Lus10017628.g, Lus10017634.g, Lus10017635.g, Lus10017637.g, Lus10017643.g,
Lus10017653.g, Lus10017655.g, Lus10017656.g, Lus10017663.g, Lus10017664.g, Lus10017686.g, Lus10017689.g, Lus10017695.g, Lus10017703.g, Lus10017708.g, Lus10017709.g, Lus10017712.g, Lus10017720.g, Lus10017723.g, Lus10017728.g, Lus10017733.g, Lus10017736.g, Lus10017737.g, Lus10017738.g, Lus10017739.g, Lus10017740.g, Lus10017757.g, Lus10017758.g, Lus10017763.g, Lus10017776.g,
Lus10017779.g, Lus10017781.g, Lus10017791.g, Lus10017792.g, Lus10017817.g, Lus10017829.g, Lus10017834.g, Lus10017844.g, Lus10017845.g, Lus10017846.g, Lus10017853.g, Lus10017860.g, Lus10017862.g, Lus10017864.g, Lus10017874.g, Lus10017878.g, Lus10017879.g, Lus10017885.g, Lus10017888.g, Lus10017896.g, Lus10017900.g, Lus10017923.g, Lus10017924.g, Lus10017930.g, Lus10017938.g,
Lus10017940.g, Lus10017941.g, Lus10017942.g, Lus10017946.g, Lus10017956.g, Lus10017960.g, Lus10017963.g, Lus10017965.g, Lus10017966.g, Lus10017968.g, Lus10017974.g, Lus10017976.g, Lus10017982.g, Lus10017986.g, Lus10017988.g, Lus10017989.g, Lus10017990.g, Lus10017991.g, Lus10017992.g, Lus10017993.g, Lus10017997.g, Lus10017998.g, Lus10017999.g, Lus10018005.g, Lus10018006.g,
Lus10018007.g, Lus10018008.g, Lus10018013.g, Lus10018014.g, Lus10018022.g, Lus10018025.g, Lus10018034.g, Lus10018035.g, Lus10018048.g, Lus10018051.g, Lus10018053.g, Lus10018061.g, Lus10018073.g, Lus10018076.g, Lus10018077.g, Lus10018086.g, Lus10018087.g, Lus10018094.g, Lus10018104.g, Lus10018105.g, Lus10018113.g, Lus10018115.g, Lus10018121.g, Lus10018122.g, Lus10018132.g,
Lus10018133.g, Lus10018134.g, Lus10018136.g, Lus10018137.g, Lus10018139.g, Lus10018142.g, Lus10018145.g, Lus10018149.g, Lus10018153.g, Lus10018166.g, Lus10018167.g, Lus10018168.g, Lus10018169.g, Lus10018170.g, Lus10018171.g, Lus10018178.g, Lus10018179.g, Lus10018181.g, Lus10018183.g, Lus10018185.g, Lus10018194.g, Lus10018195.g, Lus10018199.g, Lus10018201.g, Lus10018206.g,
Lus10018220.g, Lus10018223.g, Lus10018236.g, Lus10018239.g, Lus10018242.g, Lus10018243.g, Lus10018254.g, Lus10018255.g, Lus10018258.g, Lus10018269.g, Lus10018275.g, Lus10018276.g, Lus10018283.g, Lus10018290.g, Lus10018291.g, Lus10018315.g, Lus10018323.g, Lus10018324.g, Lus10018325.g, Lus10018326.g, Lus10018353.g, Lus10018355.g, Lus10018357.g, Lus10018361.g, Lus10018364.g,
Lus10018365.g, Lus10018368.g, Lus10018369.g, Lus10018394.g, Lus10018397.g, Lus10018399.g, Lus10018400.g, Lus10018402.g, Lus10018405.g, Lus10018406.g, Lus10018410.g, Lus10018412.g, Lus10018415.g, Lus10018419.g, Lus10018420.g, Lus10018421.g, Lus10018422.g, Lus10018423.g, Lus10018426.g, Lus10018434.g, Lus10018439.g, Lus10018440.g, Lus10018448.g, Lus10018451.g, Lus10018457.g,
Lus10018468.g, Lus10018475.g, Lus10018479.g, Lus10018488.g, Lus10018492.g, Lus10018496.g, Lus10018500.g, Lus10018504.g, Lus10018505.g, Lus10018507.g, Lus10018509.g, Lus10018523.g, Lus10018528.g, Lus10018533.g, Lus10018536.g, Lus10018542.g, Lus10018548.g, Lus10018556.g, Lus10018560.g, Lus10018561.g, Lus10018564.g, Lus10018567.g, Lus10018568.g, Lus10018582.g, Lus10018583.g,
Lus10018585.g, Lus10018588.g, Lus10018590.g, Lus10018591.g, Lus10018592.g, Lus10018594.g, Lus10018599.g, Lus10018604.g, Lus10018608.g, Lus10018612.g, Lus10018615.g, Lus10018617.g, Lus10018622.g, Lus10018634.g, Lus10018635.g, Lus10018649.g, Lus10018656.g, Lus10018678.g, Lus10018679.g, Lus10018690.g, Lus10018695.g, Lus10018696.g, Lus10018698.g, Lus10018702.g, Lus10018709.g,
Lus10018710.g, Lus10018712.g, Lus10018715.g, Lus10018726.g, Lus10018727.g, Lus10018728.g, Lus10018730.g, Lus10018732.g, Lus10018741.g, Lus10018755.g, Lus10018765.g, Lus10018766.g, Lus10018769.g, Lus10018771.g, Lus10018772.g, Lus10018773.g, Lus10018777.g, Lus10018788.g, Lus10018790.g, Lus10018794.g, Lus10018795.g, Lus10018796.g, Lus10018800.g, Lus10018805.g, Lus10018815.g,
Lus10018818.g, Lus10018819.g, Lus10018825.g, Lus10018826.g, Lus10018830.g, Lus10018840.g, Lus10018848.g, Lus10018857.g, Lus10018859.g, Lus10018862.g, Lus10018863.g, Lus10018864.g, Lus10018866.g, Lus10018867.g, Lus10018869.g, Lus10018870.g, Lus10018872.g, Lus10018879.g, Lus10018885.g, Lus10018887.g, Lus10018890.g, Lus10018897.g, Lus10018899.g, Lus10018900.g, Lus10018905.g,
Lus10018913.g, Lus10018914.g, Lus10018915.g, Lus10018921.g, Lus10018922.g, Lus10018930.g, Lus10018931.g, Lus10018936.g, Lus10018941.g, Lus10018944.g, Lus10018945.g, Lus10018952.g, Lus10018959.g, Lus10018961.g, Lus10018970.g, Lus10018975.g, Lus10018978.g, Lus10018984.g, Lus10018985.g, Lus10019000.g, Lus10019007.g, Lus10019011.g, Lus10019021.g, Lus10019025.g, Lus10019028.g,
Lus10019030.g, Lus10019037.g, Lus10019038.g, Lus10019039.g, Lus10019056.g, Lus10019060.g, Lus10019072.g, Lus10019079.g, Lus10019081.g, Lus10019092.g, Lus10019093.g, Lus10019104.g, Lus10019110.g, Lus10019114.g, Lus10019116.g, Lus10019120.g, Lus10019121.g, Lus10019127.g, Lus10019131.g, Lus10019133.g, Lus10019139.g, Lus10019141.g, Lus10019155.g, Lus10019164.g, Lus10019169.g,
Lus10019170.g, Lus10019174.g, Lus10019194.g, Lus10019195.g, Lus10019208.g, Lus10019209.g, Lus10019229.g, Lus10019231.g, Lus10019233.g, Lus10019235.g, Lus10019242.g, Lus10019244.g, Lus10019245.g, Lus10019248.g, Lus10019249.g, Lus10019250.g, Lus10019251.g, Lus10019262.g, Lus10019264.g, Lus10019266.g, Lus10019280.g, Lus10019296.g, Lus10019299.g, Lus10019302.g, Lus10019304.g,
Lus10019311.g, Lus10019321.g, Lus10019322.g, Lus10019329.g, Lus10019338.g, Lus10019344.g, Lus10019345.g, Lus10019359.g, Lus10019402.g, Lus10019405.g, Lus10019410.g, Lus10019411.g, Lus10019413.g, Lus10019416.g, Lus10019423.g, Lus10019432.g, Lus10019437.g, Lus10019444.g, Lus10019450.g, Lus10019451.g, Lus10019461.g, Lus10019462.g, Lus10019467.g, Lus10019478.g, Lus10019486.g,
Lus10019490.g, Lus10019493.g, Lus10019495.g, Lus10019496.g, Lus10019506.g, Lus10019508.g, Lus10019520.g, Lus10019526.g, Lus10019532.g, Lus10019533.g, Lus10019534.g, Lus10019538.g, Lus10019540.g, Lus10019545.g, Lus10019547.g, Lus10019562.g, Lus10019573.g, Lus10019575.g, Lus10019578.g, Lus10019585.g, Lus10019588.g, Lus10019591.g, Lus10019592.g, Lus10019600.g, Lus10019612.g,
Lus10019628.g, Lus10019630.g, Lus10019631.g, Lus10019633.g, Lus10019634.g, Lus10019636.g, Lus10019646.g, Lus10019666.g, Lus10019670.g, Lus10019695.g, Lus10019698.g, Lus10019699.g, Lus10019700.g, Lus10019707.g, Lus10019714.g, Lus10019719.g, Lus10019723.g, Lus10019741.g, Lus10019742.g, Lus10019744.g, Lus10019749.g, Lus10019774.g, Lus10019776.g, Lus10019784.g, Lus10019785.g,
Lus10019798.g, Lus10019800.g, Lus10019807.g, Lus10019816.g, Lus10019817.g, Lus10019821.g, Lus10019822.g, Lus10019835.g, Lus10019839.g, Lus10019842.g, Lus10019846.g, Lus10019854.g, Lus10019856.g, Lus10019857.g, Lus10019864.g, Lus10019874.g, Lus10019875.g, Lus10019879.g, Lus10019880.g, Lus10019882.g, Lus10019890.g, Lus10019892.g, Lus10019894.g, Lus10019899.g, Lus10019903.g,
Lus10019910.g, Lus10019911.g, Lus10019913.g, Lus10019923.g, Lus10019930.g, Lus10019935.g, Lus10019942.g, Lus10019943.g, Lus10019945.g, Lus10019946.g, Lus10019953.g, Lus10019958.g, Lus10019959.g, Lus10019967.g, Lus10019973.g, Lus10019975.g, Lus10019976.g, Lus10019979.g, Lus10019980.g, Lus10019985.g, Lus10019986.g, Lus10020002.g, Lus10020007.g, Lus10020023.g, Lus10020025.g,
Lus10020040.g, Lus10020053.g, Lus10020055.g, Lus10020058.g, Lus10020068.g, Lus10020069.g, Lus10020073.g, Lus10020080.g, Lus10020083.g, Lus10020084.g, Lus10020092.g, Lus10020098.g, Lus10020103.g, Lus10020105.g, Lus10020132.g, Lus10020139.g, Lus10020183.g, Lus10020192.g, Lus10020198.g, Lus10020210.g, Lus10020213.g, Lus10020218.g, Lus10020239.g, Lus10020240.g, Lus10020245.g,
Lus10020246.g, Lus10020249.g, Lus10020260.g, Lus10020261.g, Lus10020265.g, Lus10020272.g, Lus10020279.g, Lus10020285.g, Lus10020300.g, Lus10020301.g, Lus10020308.g, Lus10020309.g, Lus10020319.g, Lus10020322.g, Lus10020323.g, Lus10020325.g, Lus10020328.g, Lus10020333.g, Lus10020334.g, Lus10020337.g, Lus10020338.g, Lus10020363.g, Lus10020364.g, Lus10020366.g, Lus10020372.g,
Lus10020375.g, Lus10020380.g, Lus10020385.g, Lus10020386.g, Lus10020387.g, Lus10020391.g, Lus10020393.g, Lus10020395.g, Lus10020407.g, Lus10020411.g, Lus10020413.g, Lus10020417.g, Lus10020418.g, Lus10020435.g, Lus10020456.g, Lus10020458.g, Lus10020462.g, Lus10020470.g, Lus10020474.g, Lus10020475.g, Lus10020478.g, Lus10020488.g, Lus10020489.g, Lus10020499.g, Lus10020505.g,
Lus10020515.g, Lus10020516.g, Lus10020517.g, Lus10020521.g, Lus10020531.g, Lus10020537.g, Lus10020544.g, Lus10020549.g, Lus10020550.g, Lus10020554.g, Lus10020556.g, Lus10020558.g, Lus10020560.g, Lus10020563.g, Lus10020565.g, Lus10020566.g, Lus10020572.g, Lus10020574.g, Lus10020576.g, Lus10020578.g, Lus10020579.g, Lus10020580.g, Lus10020581.g, Lus10020601.g, Lus10020606.g,
Lus10020613.g, Lus10020618.g, Lus10020621.g, Lus10020622.g, Lus10020627.g, Lus10020628.g, Lus10020636.g, Lus10020648.g, Lus10020652.g, Lus10020655.g, Lus10020665.g, Lus10020672.g, Lus10020682.g, Lus10020683.g, Lus10020684.g, Lus10020707.g, Lus10020710.g, Lus10020712.g, Lus10020714.g, Lus10020727.g, Lus10020732.g, Lus10020735.g, Lus10020748.g, Lus10020754.g, Lus10020761.g,
Lus10020762.g, Lus10020775.g, Lus10020777.g, Lus10020781.g, Lus10020782.g, Lus10020783.g, Lus10020784.g, Lus10020788.g, Lus10020801.g, Lus10020809.g, Lus10020810.g, Lus10020814.g, Lus10020816.g, Lus10020818.g, Lus10020832.g, Lus10020839.g, Lus10020845.g, Lus10020851.g, Lus10020854.g, Lus10020855.g, Lus10020862.g, Lus10020864.g, Lus10020866.g, Lus10020868.g, Lus10020869.g,
Lus10020873.g, Lus10020877.g, Lus10020883.g, Lus10020884.g, Lus10020895.g, Lus10020902.g, Lus10020903.g, Lus10020904.g, Lus10020905.g, Lus10020907.g, Lus10020909.g, Lus10020919.g, Lus10020930.g, Lus10020931.g, Lus10020934.g, Lus10020943.g, Lus10020950.g, Lus10020964.g, Lus10020982.g, Lus10020993.g, Lus10020995.g, Lus10020998.g, Lus10021010.g, Lus10021011.g, Lus10021014.g,
Lus10021015.g, Lus10021019.g, Lus10021023.g, Lus10021028.g, Lus10021029.g, Lus10021034.g, Lus10021050.g, Lus10021054.g, Lus10021055.g, Lus10021064.g, Lus10021066.g, Lus10021068.g, Lus10021069.g, Lus10021072.g, Lus10021075.g, Lus10021077.g, Lus10021082.g, Lus10021086.g, Lus10021087.g, Lus10021090.g, Lus10021101.g, Lus10021113.g, Lus10021122.g, Lus10021126.g, Lus10021127.g,
Lus10021129.g, Lus10021131.g, Lus10021137.g, Lus10021146.g, Lus10021159.g, Lus10021196.g, Lus10021197.g, Lus10021205.g, Lus10021220.g, Lus10021221.g, Lus10021227.g, Lus10021231.g, Lus10021234.g, Lus10021236.g, Lus10021242.g, Lus10021244.g, Lus10021257.g, Lus10021260.g, Lus10021264.g, Lus10021266.g, Lus10021271.g, Lus10021283.g, Lus10021284.g, Lus10021292.g, Lus10021293.g,
Lus10021302.g, Lus10021304.g, Lus10021308.g, Lus10021314.g, Lus10021317.g, Lus10021324.g, Lus10021327.g, Lus10021340.g, Lus10021342.g, Lus10021348.g, Lus10021353.g, Lus10021354.g, Lus10021362.g, Lus10021364.g, Lus10021365.g, Lus10021377.g, Lus10021380.g, Lus10021384.g, Lus10021388.g, Lus10021389.g, Lus10021401.g, Lus10021402.g, Lus10021406.g, Lus10021407.g, Lus10021416.g,
Lus10021418.g, Lus10021420.g, Lus10021421.g, Lus10021427.g, Lus10021430.g, Lus10021432.g, Lus10021434.g, Lus10021437.g, Lus10021439.g, Lus10021448.g, Lus10021469.g, Lus10021470.g, Lus10021484.g, Lus10021485.g, Lus10021492.g, Lus10021497.g, Lus10021508.g, Lus10021509.g, Lus10021511.g, Lus10021515.g, Lus10021517.g, Lus10021525.g, Lus10021531.g, Lus10021534.g, Lus10021540.g,
Lus10021551.g, Lus10021557.g, Lus10021564.g, Lus10021582.g, Lus10021592.g, Lus10021598.g, Lus10021604.g, Lus10021620.g, Lus10021622.g, Lus10021623.g, Lus10021642.g, Lus10021663.g, Lus10021665.g, Lus10021671.g, Lus10021676.g, Lus10021688.g, Lus10021706.g, Lus10021707.g, Lus10021719.g, Lus10021721.g, Lus10021738.g, Lus10021740.g, Lus10021754.g, Lus10021759.g, Lus10021762.g

Regulon: Lus10008214.g targets
